1D-myo-inositol hexakisphosphate biosynthesis V (from Ins(1,3,4)P3)

Organism: Nelumbo nucifera
Source: SacredlotusCyc enzyme list, placed on PMN pathways by enzyme name (computationally predicted pathway/genome database)

Reactions in order:
1. D-myo-inositol (1,3,4)-trisphosphate + ATP => H+ + D-myo-inositol (1,3,4,6)-tetrakisphosphate + ADP (EC 2.7.1.159; 2.7.1.133-RXN)
   enzyme: inositol 1,3,4-triphosphate 6 kinase, encoded by LOC104609603, LOC104612183, LOC104589111, LOC104604214, LOC104585640
2. D-myo-inositol (1,3,4,6)-tetrakisphosphate + ATP => H+ + D-myo-inositol 1,3,4,5,6-pentakisphosphate + ADP (EC 2.7.1.140; 2.7.1.140-RXN)
   no enzyme is linked to this step in the database
3. D-myo-inositol (1,3,4)-trisphosphate + ATP => H+ + D-myo-inositol (1,3,4,5)-tetrakisphosphate + ADP (EC 2.7.1.159; 2.7.1.139-RXN)
   enzyme: myo-inositol polyphosphate kinase, encoded by LOC104609603, LOC104612183, LOC104589111, LOC104604214, LOC104585640
4. D-myo-inositol (1,3,4,5)-tetrakisphosphate + ATP => H+ + D-myo-inositol 1,3,4,5,6-pentakisphosphate + ADP (EC 2.7.1.151; RXN-7184)
   no enzyme is linked to this step in the database
5. ATP + D-myo-inositol 1,3,4,5,6-pentakisphosphate => ADP + phytate + H+ (EC 2.7.1.158; RXN-7163)
   enzyme: inositol-1,3,4,5,6-pentakisphosphate 2-kinase, encoded by LOC104609603, LOC104595636, LOC104585640
   follows step 2

Genes (6): LOC104609603, LOC104612183, LOC104589111, LOC104604214, LOC104585640, LOC104595636

Identifier: PWY-6554
Synonyms: phytate biosynthesis
Pathway class: Phytate Biosynthesis
Linked pathways: phytate -> inositol diphosphates biosynthesis
Evidence in the reference record: computational

Summary (from the reference record of this pathway):
Summary from MetaCyc: General Background 1D-myo-inositol 1,2,3,4,5,6-hexakisphosphate (phytate, phytic acid) is one of the most prevalent forms of phosphorylated inositols in the eukaryotic cell, with a total concentration of 15-100 μM [PMID 3426614, 1684044, 8435066]. It's cellular distribution is not completely known - some of it is soluble, some is "wall-papered" around membranes, while some is bound to proteins [PMID 9838040]. In plant seeds, large amount of phytate are complexed with cations and deposited as globular inclusions in membrane-bound storage bodies [PMID 15700415]. The compound has been proposed to have a number of signaling roles, including regulation of insulin exocytosis [PMID 9114007], regulation of nuclear mRNA export [PMID 10390371, 10683435], binding of the clathrin assembly proteins AP2 and AP3 [PMID 1849645, 1371119], inhibition of clathrin cage assembly [PMID 7814377, 7829485], and inhibition of serine and threonine protein phosphatases that are thought to regulate L-type Ca2+ channels [PMID 9334307]. About This Pathway In plant cells phytate serves as a storage form of myo-inositol, phosphate and mineral nutrients for utilization during seed germination and seedling growth. It is deposited within single-membrane storage organelles referred to as protein bodies and is usually present as mixed complexes with different cations, including K+, Mg2+, Ca2+, Fe2+, and Zn2+, known as phytin [PMID 11590064, 8744268]. Although phytin only makes up about 1% of the seed weight, it may contain up to 80% of the total seed phosphorus [PMID 15700415]. Phytate is also present in other plant tissues and organs such as pollen, roots, tuber and turions in smaller quantities [PMID 14568069]. One phytate biosynthetic pathway found in plants proceeds from D-myo-inositol (1,4,5)-trisphosphate (produced by phospholipase C) as described in 1D-myo-inositol hexakisphosphate biosynthesis I (from Ins(1,4,5)P3) by a series of successive phosphorylations carried out by only two enzymes. A second, indirect pathway, has been suggested to occur via D-myo-inositol (1,3,4)-trisphosphate. The pathway is indirect because D-myo-inositol (1,3,4)-trisphosphate itself is produced from D-myo-inositol (1,4,5)-trisphosphate (see D-myo-inositol (1,3,4)-trisphosphate biosynthesis). However, once formed, D-myo-inositol (1,3,4)-trisphosphate can be phosphorylated by inositol-tetrakisphosphate 1-kinase [multifunctional] (AT5G16760.1), an enzyme that does not recognize D-myo-inositol (1,4,5)-trisphosphate as substrate [PMID 14568069]. The products of AT5G16760.1 are then phosphorylated further by the same enzymes used in 1D-myo-inositol hexakisphosphate biosynthesis I (from Ins(1,4,5)P3).
